Isoc2a
Organism: Rattus norvegicus (translated from human by orthology)
Identifier: A0A8I6GL72

Regulation collected from pathway and interaction resources:
- Pdk2 acts on Isoc2a [HPRD, PhosphoPoint, SPIKE; PMID 16169070]